Coenzyme F420 biosynthesis in Micromonospora kangleipakensis

Class: Cofactor biosynthesis. Proteins placed by automatic annotation (unreviewed entries).

Member: phosphoenolpyruvate guanylyltransferase (EC 2.7.7.105). Genes: fbiD (EV384_2342, A0A4Q8B8W4)
  phosphoenolpyruvate + GTP + H(+) = enolpyruvoyl-2-diphospho-5'-guanosine + diphosphate [RHEA:30519]
